TRNA-queuosine biosynthesis in Microbulbifer rhizosphaerae

Class: tRNA modification. Proteins placed by automatic annotation (unreviewed entries).

Member: preQ1 synthase (EC 1.7.1.13). Genes: queF (FHS09_001657, A0A7W4Z8Q4)
  7-aminomethyl-7-carbaguanine + 2 NADP(+) = 7-cyano-7-carbaguanine + 2 NADPH + 3 H(+) [RHEA:13409]
Member: tRNA-guanosine(34) preQ1 transglycosylase (EC 2.4.2.29). Genes: tgt (FHS09_003826, A0A7W4WEX5)
  7-aminomethyl-7-carbaguanine + guanosine(34) in tRNA = 7-aminomethyl-7-carbaguanosine(34) in tRNA + guanine [RHEA:24104]
Member: S-adenosylmethionine:tRNA ribosyltransferase-isomerase (EC 2.4.99.17). Genes: queA (FHS09_003827, A0A7W4WG17)
  7-aminomethyl-7-carbaguanosine(34) in tRNA + S-adenosyl-L-methionine = epoxyqueuosine(34) in tRNA + adenine + L-methionine + 2 H(+) [RHEA:32155]
Member: epoxyqueuosine reductase (EC 1.17.99.6). Genes: queG (FHS09_001814, A0A7W4WBF4)
  epoxyqueuosine(34) in tRNA + AH2 = queuosine(34) in tRNA + A + H2O [RHEA:32159]
